(R,R)-butane-2,3-diol biosynthesis in Actinomyces radicidentis

Class: Polyol metabolism. Proteins placed by automatic annotation (unreviewed entries).

Sub-pathway: (R,R)-butane-2,3-diol from pyruvate
Step 2 of 3: acetolactate decarboxylase (EC 4.1.1.5). Genes: AXF14_05015 (A0A0X8JDX4)
  (2S)-2-acetolactate + H(+) = (R)-acetoin + CO2 [RHEA:21580]
